AGORA2 Corynebacterium durum F0235: Tyrosine metabolism
Organism: Corynebacterium durum F0235
4 reactions and 7 genes.

1. 3, 4-Dihydroxyphenylethyleneglycol:NAD+ Oxidoreductase, EC 1.1.1.1
   3,4-Dihydroxymandelaldehyde + H+ + NADH <-> 3,4-Dihydroxyphenylethyleneglycol + NAD+  (cytosol)
   Genes: g.29106.CDS.135 or g.29106.CDS.2429

2. Arogenate dehydrogenase (NAD+), EC 1.3.1.43
   L-Arogenate + NAD+ <-> CO2 + NADH + L-tyrosine  (cytosol)
   Genes: 1035195.3.1854_22.peg

3. Arogenate dehydrogenase (NADP+), EC 1.3.1.78
   L-Arogenate + NADP+ <-> CO2 + NADPH + L-tyrosine  (cytosol)
   Genes: g.29106.CDS.1461

4. Tyrosine Transaminase, EC 2.6.1.1, 2.6.1.5, 2.6.1.57, 2.6.1.9
   2-Oxoglutarate + L-tyrosine <-> 3-(4-hydroxyphenyl)pyruvate + L-glutamate  (cytosol)
   Genes: 1035195.3.1435_20.peg or 1035195.3.1859_17.peg or 1035195.3.2196_21.peg